RNA processing > pre-mRNA splicing > U2-type-intron-specific major spliceosome > U5 small nuclear ribonucleoprotein particle (snRNP) > protein factor (PRPF8/SUS2)
Oryza sativa ssp. indica, MapMan bin assignment (PLAZA 5.0)

Identifier: 16.2.1.4.4
Parent bin: RNA processing > pre-mRNA splicing > U2-type-intron-specific major spliceosome > U5 small nuclear ribonucleoprotein particle (snRNP)

Genes assigned to this bin (2):
- OsR498G0611684400.01
- OsR498G0509798200.01
